# Ether lipid metabolism - Providencia huaxiensis
KEGG pathway prq00565
Organism: Providencia huaxiensis (Prokaryotes > Bacteria > Enterobacteria > Providencia)
Derived from the reference map by orthology, which does not show that the pathway is active here.
Class: Metabolism > Lipid metabolism

Reactions:
O-1-Alk-1-enyl-2-acyl-sn-glycero-3-phosphoethanolamine => 1-(1-Alkenyl)-sn-glycero-3-phosphoethanolamine. O-1-Alk-1-enyl-2-acyl-sn-glycero-3-phosphoethanolamine + H2O <=> 1-(1-Alkenyl)-sn-glycero-3-phosphoethanolamine + Carboxylate (R07379, EC 3.1.1.4). Catalysed by phospholipase A1/A2: pldA (CYG50_17835).
1-Radyl-2-acyl-sn-glycero-3-phosphocholine => 1-Organyl-2-lyso-sn-glycero-3-phosphocholine. 1-Radyl-2-acyl-sn-glycero-3-phosphocholine + H2O <=> 1-Organyl-2-lyso-sn-glycero-3-phosphocholine + Carboxylate (R07387, EC 3.1.1.4). Catalysed by phospholipase A1/A2: pldA.
